IAA biosynthesis VI (via indole-3-acetamide)

Organism: Fragaria vesca
Source: Plant Reactome R-FVE-1119388; GO: obsolete indoleacetic acid biosynthetic process via tryptophan (GO:0009848)

Inferred computationally, by protein orthology, from the curated rice pathway; names of forms and residue numbers follow that pathway's proteins.

Part of: Hormone signaling, transport, and metabolism

Steps:

Step 1. indole acetamide hydrolase/amidase
Inputs: indole-3-acetamide + H2O
Outputs: IAA + NH3
Compartment: cytosol
Catalysed by: mrna22572.1-v1.0-hybrid, amidase activity (EC 3.5.1.4)
Where:
  IAA = indole-3-acetic acid

Genes (1): mrna22572.1-v1.0-hybrid